Organism: Pseudogulbenkiania subflava DSM 22618. Proteins placed by automatic annotation (unreviewed entries).

Sub-pathway: 3,4-dihydroxybenzoate from 3-dehydroquinate
Step 2 of 2: 3-dehydroshikimate dehydratase (EC 4.2.1.118). Genes: SAMN02745746_01224 (A0A1Y6BIS1)
  3-dehydroshikimate = 3,4-dihydroxybenzoate + H2O [RHEA:24848]

Pathway: 3,4-dihydroxybenzoate biosynthesis (aromatic compound metabolism) in Pseudogulbenkiania subflava DSM 22618.
